Organism: Brassica rapa
Source: MapMan bin assignment (PLAZA 5.0)

Genes assigned to this bin (5):
BraA03t11799Z, BraA04t15787Z, BraA07t29144Z, BraA07t30239Z, BraA09t40840Z

MapMan bin: Protein biosynthesis > ribosome biogenesis > small ribosomal subunit (SSU) > SSU proteome > component RPS27a
Identifier: 17.1.3.1.29
Parent bin: Protein biosynthesis > ribosome biogenesis > small ribosomal subunit (SSU) > SSU proteome
